# Amino acid metabolism > aspartate group amino acid biosynthesis > aspartate-derived amino acids > lysine > hydroxy-tetrahydrodihydrodipicolinate synthase

Organism: Chenopodium quinoa
Source: MapMan bin assignment (MapMan store resource 546)

Genes assigned to this bin (2):
- aur62031442-ra
- aur62021096-ra

Identifier: 4.2.2.3.1
Parent bin: Amino acid metabolism > aspartate group amino acid biosynthesis > aspartate-derived amino acids > lysine
